3,8-divinyl-chlorophyllide a biosynthesis I (aerobic, light-dependent)

Organism: Nelumbo nucifera
Source: SacredlotusCyc enzyme list, placed on PMN pathways by enzyme name (computationally predicted pathway/genome database)

Identifier: CHLOROPHYLL-SYN
Synonyms: light-dependent aerobic 3,8-divinyl-chlorophyllide a biosynthesis I; light-dependent aerobic chlorophyllide a biosynthesis I
Pathway class: Chlorophyllide a Biosynthesis
Linked pathways: chlorophyllide a -> chlorophyll a biosynthesis I; uroporphyrinogen-III -> tetrapyrrole biosynthesis I (from glutamate)
Evidence in the reference record: computational, experimental
References: PMID 1392602, 7889936, 20127142, 8616232

Summary (from the reference record of this pathway):
General Information: Chlorophyll is a green photosynthetic pigment found in photosynthetic plants, algae, and bacteria. Its name is derived from ancient Greek: chloros = green and phyllon = leaf. Chlorophyll absorbs mostly in the blue and, to a lesser extent, red portions of the electromagnetic spectrum, hence its intense green color. There are several variants of chlorophyll (for example, see chlorophyll cycle for the biosynthesis of chlorophyll b and bacteriochlorophyll a biosynthesis for the biosynthesis of bacteriochlorophyll a). T This pathway describes the formation of chlorophyllide a, an important intermediate in the biosynthesis of all chlorophylls. About This Pathway The biosynthetic pathway of chlorophylls begins with the condensation of eight molecules of 5-aminolevulinate (ALA, originating from L-glutamate) to uroporphyrinogen-III, the first cyclic tetrapyrrole (see tetrapyrrole biosynthesis I (from glutamate)). This compound is then sequentially converted to protoporphyrin IX, which is the branch-point intermediate to hemes and chlorophylls. The incorporation of Mg2+ into protoporphyrin IX occurs at the next step, resulting in the formation of Mg-protoporphyrin (MgP). A methyl transferase subsequently converts MgP into magnesium-protoporphyrin IX 13-monomethyl ester (MgPMME), which is the substrate for a cyclase reaction, involving molecular oxygen. The cyclase forms 3,8-divinyl protochlorophyllide a, an intermediate that contains a fifth ring (ring E), characteristic of all chlorophylls. Finally, a combined action by 3,8-divinyl protochlorophyllide a 8-vinyl-reductase (NADPH) and protochlorophyllide oxidoreductase results in the light-dependent formation of chlorophyllide a. This biosynthetic pathway, which occurs in all aerobic photosynthetic organisms, has been described through genetic analysis of bacterial mutants and in vitro reconstitution of individual reactions [PMID 9442890, 12242396, 14617630].

Reactions in order:
1. uroporphyrinogen-III + 4 H+ => coproporphyrinogen III + 4 CO2 (EC 4.1.1.37; UROGENDECARBOX-RXN)
   enzyme: uroporphyrinogen decarboxylase, encoded by LOC104594534, LOC104592094
2. coproporphyrinogen III + dioxygen + 2 H+ => protoporphyrinogen IX + 2 CO2 + 2 H2O (EC 1.3.3.3; RXN0-1461)
   enzyme: coproporphyrinogen III oxidase, encoded by LOC104599771
3. protoporphyrinogen IX + 3 dioxygen => protoporphyrin IX + 3 hydrogen peroxide (EC 1.3.3.4; PROTOPORGENOXI-RXN)
   enzyme: protoporphyrinogen oxidase, encoded by LOC104592929, LOC104585578
4. ATP + protoporphyrin IX + Mg2+ + H2O => 3 H+ + Mg-protoporphyrin + phosphate + ADP (EC 6.6.1.1; RXN1F-20)
   enzyme: magnesium chelatase, encoded by LOC104589578, LOC104589963, LOC104585878, LOC104591883
5. S-adenosyl-L-methionine + Mg-protoporphyrin => S-adenosyl-L-homocysteine + magnesium-protoporphyrin IX 13-monomethyl ester (EC 2.1.1.11; RXN-MG-PROTOPORPHYRIN-METHYLESTER-SYN)
   enzyme: S-adenosyl-L-methionine:Mg-protoporphyrin IX methyltransferase, encoded by LOC104592756
6. magnesium-protoporphyrin IX 13-monomethyl ester + dioxygen + NADPH + H+ => 131-hydroxy-magnesium-protoporphyrin IX 13-monomethyl ester + NADP+ + H2O (EC 1.14.13.81; RXN-5282)
   enzyme: magnesium-protoporphyrin-IX 13-monomethyl ester,NADPH:oxygen monooxygenase, encoded by LOC104593560, LOC104612952
7. 131-hydroxy-magnesium-protoporphyrin IX 13-monomethyl ester + NADPH + H+ + dioxygen => 131-oxo-magnesium-protoporphyrin IX 13-monomethyl ester + NADP+ + 2 H2O (EC 1.14.13.81; RXN-5283)
   enzyme: 131-hydroxy-magnesium-protoporphyrin IX 13-monomethyl ester 13-dehydrogenase, encoded by LOC104593560, LOC104612952
8. 131-oxo-magnesium-protoporphyrin IX 13-monomethyl ester + dioxygen + NADPH => 3,8-divinyl protochlorophyllide a + NADP+ + 2 H2O (EC 1.14.13.81; RXN-5284)
   enzyme: 131-oxo-magnesium-protoporphyrin IX 13-monomethyl ester dehydrogenase, encoded by LOC104593560, LOC104612952
9. 3,8-divinyl protochlorophyllide a + NADPH + H+ + hν => NADP+ + 3,8-divinyl chlorophyllide a (EC 1.3.1.33; RXN-5285)
   no enzyme is linked to this step in the database

Genes (12): LOC104594534, LOC104592094, LOC104599771, LOC104592929, LOC104585578, LOC104589578, LOC104589963, LOC104585878, LOC104591883, LOC104592756, LOC104593560, LOC104612952
